CDP-diacylglycerol biosynthesis in Candidatus Francisella endociliophora

Class: Phospholipid metabolism. Proteins placed by automatic annotation (unreviewed entries).

Sub-pathway: CDP-diacylglycerol from sn-glycerol 3-phosphate
Step 3 of 3: phosphatidate cytidylyltransferase (EC 2.7.7.41). Genes: LO80_07410 (A0A097EQJ1)
  a 1,2-diacyl-sn-glycero-3-phosphate + CTP + H(+) = a CDP-1,2-diacyl-sn-glycerol + diphosphate [RHEA:16229]
